One subsystem of Gut microbiome atlas model msp_0688, a genome-scale metabolic model of unclassified Lachnospiraceae (metagenomic species pangenome msp_0688): 4 reactions.
The model file names no subsystems; reactions are grouped by the subsystem or pathway that their identifiers have in BiGG, VMH, KEGG or MetaCyc, so a group may be only a fragment of its pathway.

- L-Glutamate <=> D-Glutamate in the cytosol. L-Glutamate racemase (EC 5.1.1.3), no gene assigned.
- ATP + D-Glutamate + UDP-N-acetylmuramoyl-L-alanine => ADP + Phosphate + H+ + UDP-N-acetylmuramoyl-L-alanyl-D-glutamate in the cytosol. UDP-N-acetylmuramoyl-L-alanine:D-glutamate ligase(ADP-forming) (EC 6.3.2.9), no gene assigned.
- H2O + D-Glutamine => NH3 + D-Glutamate in the cytosol. D-Glutamine amidohydrolase (EC 3.5.1.2, 3.5.1.35, 3.5.1.38), no gene assigned.
- ATP + L-Alanine + UDP-MurNAc => ADP + Phosphate + H+ + UDP-N-acetylmuramoyl-L-alanine in the cytosol. UDP-N-acetylmuramate:L-alanine ligase (ADP-forming) (EC 6.3.2.8), no gene assigned.

Subsystem: D-Glutamine and D-glutamate metabolism